Organism: Nocardioides aurantiacus. Proteins placed by automatic annotation (unreviewed entries).

Sub-pathway: NH(3) and pyruvate from L-alanine
Step 1 of 1: alanine dehydrogenase (EC 1.4.1.1). Genes: EDD33_2039 (A0A3N2CUN8)
  L-alanine + NAD(+) + H2O = pyruvate + NH4(+) + NADH + H(+) [RHEA:18405]

Pathway: L-alanine degradation via dehydrogenase pathway (amino-acid degradation) in Nocardioides aurantiacus.
